# Ubiquinone and other terpenoid-quinone biosynthesis - Cysteiniphilum sp. QT6929
KEGG pathway cys00130
Organism: Cysteiniphilum sp. QT6929 (Prokaryotes > Bacteria > other Gammaproteobacteria > Cysteiniphilum)
Genes are placed on KEGG's reference pathway by orthology. The organism may not use every step.
Class: Metabolism > Metabolism of cofactors and vitamins

Ubiquinone (UQ), also called coenzyme Q, and plastoquinone (PQ) are electron carriers in oxidative phosphorylation and photosynthesis, respectively. The quinoid nucleus of ubiquinone is derived from the shikimate pathway; 4-hydroxybenzoate is directly formed from chorismate in bacteria, while it can be formed from either chorismate or tyrosine in yeast. The following biosynthesis of terpenoid moiety involves reactions of prenylation, decarboxylation, and three hydroxylations alternating with three methylations. The order of these reactions are somewhat different between bacteria and yeast. Phylloquinone (vitamin K1), menaquinone (vitamin K2), and tocopherol (vitamin E) are fat-soluble vitamins. Phylloquinone is a compound present in all photosynthetic plants serving as a cofactor for photosystem I-mediated electron transport. Menaquinone is an obligatory component of the electron-transfer pathway in bacteria.

Ubiquinone biosynthesis, prokaryotes, chorismate (+ polyprenyl-PP) => ubiquinol (module M00117, complete in this genome):
1. Chorismate <=> 4-Hydroxybenzoate. 4-Hydroxybenzoate + Pyruvate <=> Chorismate (R01302, EC 4.1.3.40). Catalysed by chorismate lyase: NYP54_00350.
2. 4-Hydroxybenzoate + all-trans-Polyprenyl diphosphate => 4-Hydroxy-3-polyprenylbenzoate. all-trans-Polyprenyl diphosphate + 4-Hydroxybenzoate <=> 4-Hydroxy-3-polyprenylbenzoate + Diphosphate (R05000, EC 2.5.1.39). Catalysed by 4-hydroxybenzoate polyprenyltransferase: ubiA (NYP54_00345).
3. 4-Hydroxy-3-polyprenylbenzoate => 2-Polyprenylphenol. 2-Polyprenylphenol + CO2 <=> 4-Hydroxy-3-polyprenylbenzoate (R04985, EC 4.1.1.98). Catalysed by 4-hydroxy-3-polyprenylbenzoate decarboxylase: ubiD (NYP54_02795); flavin prenyltransferase: NYP54_02805.
4. 2-Polyprenylphenol => 2-Polyprenyl-6-hydroxyphenol. 2-Polyprenylphenol + NADPH + H+ + Oxygen <=> 2-Polyprenyl-6-hydroxyphenol + NADP+ + H2O (R08768, EC 1.14.13.240). Catalysed by 2-polyprenylphenol 6-hydroxylase: NYP54_10970.
5. 2-Polyprenyl-6-hydroxyphenol => 2-Polyprenyl-6-methoxyphenol. 2-Polyprenyl-6-hydroxyphenol + S-Adenosyl-L-methionine <=> 2-Polyprenyl-6-methoxyphenol + S-Adenosyl-L-homocysteine (R08769, EC 2.1.1.222). Catalysed by 2-polyprenyl-6-hydroxyphenyl methylase / 3-demethylubiquinone-9 3-methyltransferase: ubiG (NYP54_06345).
6. 2-Polyprenyl-6-methoxyphenol => 2-Methoxy-6-all-trans-polyprenyl-1,4-benzoquinol. 2-Polyprenyl-6-methoxyphenol + Oxygen <=> 2-Methoxy-6-all-trans-polyprenyl-1,4-benzoquinol + H2O (R12658, EC 1.14.13.-). Catalysed by 2-octaprenyl-6-methoxyphenol hydroxylase: NYP54_10965.
7. 2-Methoxy-6-all-trans-polyprenyl-1,4-benzoquinol => 5-Methoxy-2-methyl-3-(all-trans-polyprenyl)benzene-1,4-diol. S-Adenosyl-L-methionine + 2-Methoxy-6-all-trans-polyprenyl-1,4-benzoquinol <=> S-Adenosyl-L-homocysteine + 5-Methoxy-2-methyl-3-(all-trans-polyprenyl)benzene-1,4-diol (R09737, EC 2.1.1.201). Catalysed by demethylmenaquinone methyltransferase / 2-methoxy-6-polyprenyl-1,4-benzoquinol methylase: ubiE (NYP54_07770).
8. 5-Methoxy-2-methyl-3-(all-trans-polyprenyl)benzene-1,4-diol => 3-Demethylubiquinol. 5-Methoxy-2-methyl-3-(all-trans-polyprenyl)benzene-1,4-diol + Reduced acceptor + Oxygen <=> 3-Demethylubiquinol + Acceptor + H2O (R12067, EC 1.14.99.60). Catalysed by 3-demethoxyubiquinol 3-hydroxylase: coq7 (NYP54_09230).
9. 3-Demethylubiquinol => Ubiquinol. S-Adenosyl-L-methionine + 3-Demethylubiquinol <=> S-Adenosyl-L-homocysteine + Ubiquinol (R12657, EC 2.1.1.64). Catalysed by 2-polyprenyl-6-hydroxyphenyl methylase / 3-demethylubiquinone-9 3-methyltransferase: ubiG.

Further reactions:
* 1,4-Dihydroxy-2-naphthoyl-CoA => 1,4-Dihydroxy-2-naphthoate. 1,4-Dihydroxy-2-naphthoyl-CoA + H2O <=> 1,4-Dihydroxy-2-naphthoate + CoA (R07262, EC 3.1.2.28). Catalysed by 1,4-dihydroxy-2-naphthoyl-CoA hydrolase: NYP54_00090.
* Demethylmenaquinol => Menaquinol. Demethylmenaquinol + S-Adenosyl-L-methionine <=> Menaquinol + S-Adenosyl-L-homocysteine (R09736, EC 2.1.1.163). Catalysed by demethylmenaquinone methyltransferase / 2-methoxy-6-polyprenyl-1,4-benzoquinol methylase: ubiE.
* 6-Amino-6-deoxyfutalosine => Dehypoxanthine futalosine. 6-Amino-6-deoxyfutalosine + H2O <=> Dehypoxanthine futalosine + Adenine (R10668, EC 3.2.2.30). Catalysed by adenosylhomocysteine/aminodeoxyfutalosine nucleosidase: NYP54_02455.
* Phylloquinone => Phylloquinol. Phylloquinone + NADH + H+ <=> Phylloquinol + NAD+ (R03816, EC 1.6.5.2). Catalysed by NAD(P)H dehydrogenase (quinone): wrbA (NYP54_00915), NYP54_01465.
* Links 2-Polyprenyl-3-methyl-6-methoxy-1,4-benzoquinone and 2-Polyprenyl-3-methyl-5-hydroxy-6-methoxy-1,4-benzoquinone. 2-Polyprenyl-3-methyl-6-methoxy-1,4-benzoquinone + Reduced acceptor + Oxygen <=> 2-Polyprenyl-3-methyl-5-hydroxy-6-methoxy-1,4-benzoquinone + Acceptor + H2O (R08775, EC 1.14.13.-). Catalysed by 3-demethoxyubiquinol 3-hydroxylase: coq7.
* Menaquinone => Menaquinol. Menaquinone + H+ + NADH <=> Menaquinol + NAD+ (R02964, EC 1.6.5.2). Catalysed by NAD(P)H dehydrogenase (quinone): wrbA, NYP54_01465.
* 3-(4-Hydroxyphenyl)pyruvate => Homogentisate. 3-(4-Hydroxyphenyl)pyruvate + Oxygen <=> Homogentisate + CO2 (R02521, EC 1.13.11.27). Catalysed by 4-hydroxyphenylpyruvate dioxygenase: hppD (NYP54_00360).
* 2-Polyprenyl-6-methoxyphenol + Oxygen <=> 2-Polyprenyl-6-methoxy-1,4-benzoquinone + H2O (R08773, EC 1.14.13.-). Catalysed by 2-octaprenyl-6-methoxyphenol hydroxylase: NYP54_10965.
* 2-Polyprenyl-6-methoxy-1,4-benzoquinone + S-Adenosyl-L-methionine <=> 2-Polyprenyl-3-methyl-6-methoxy-1,4-benzoquinone + S-Adenosyl-L-homocysteine (R08774). Catalysed by demethylmenaquinone methyltransferase / 2-methoxy-6-polyprenyl-1,4-benzoquinol methylase: ubiE.

Modules complete in this genome:
* Ubiquinone biosynthesis, prokaryotes, chorismate (+ polyprenyl-PP) => ubiquinol (M00117)
